Organism: Beta vulgaris subsp. vulgaris
Source: MapMan bin assignment (MapMan store resource 534)

Hydroxylase (3):
bv_003280_xcyt, bv5_102360_eoic, bv7_173550_exhw

MapMan bin: Phytohormone action > abscisic acid > conjugation and degradation
Identifier: 11.1.3
Parent bin: Phytohormone action > abscisic acid
Child terms with annotated genes: Phytohormone action > abscisic acid > conjugation and degradation > abscisic acid hydroxylase (CYP707A) (3)
